Polypeptide chain elongation in Enterococcus asini ATCC 700915

Class: Protein biosynthesis. Proteins placed by automatic annotation (unreviewed entries).

Other members. Genes: efp (UAS_00278, R2S4W1), efp (UAS_01497, R2SFU3)
